Pathway: Carbon fixation in photosynthetic organisms - Nitratireductor rhodophyticola
KEGG pathway nrh00710
Organism: Nitratireductor rhodophyticola (Prokaryotes > Bacteria > Alphaproteobacteria > Nitratireductor)
Derived from the reference map by orthology, which does not show that the pathway is active here.
Class: Metabolism > Energy metabolism

CAM (Crassulacean acid metabolism), light (module M00169, complete in this genome):
1. (S)-Malate <=> Pyruvate + CO2. (S)-Malate + NADP+ <=> Pyruvate + CO2 + NADPH + H+ (R00216, EC 1.1.1.40). Catalysed by malate dehydrogenase (oxaloacetate-decarboxylating)(NADP+): T8J41_03540, T8J41_14780.
2. Pyruvate => Phosphoenolpyruvate. ATP + Pyruvate + Orthophosphate <=> AMP + Phosphoenolpyruvate + Diphosphate (R00206, EC 2.7.9.1). Catalysed by pyruvate, orthophosphate dikinase: ppdK (T8J41_19150).

Reductive pentose phosphate cycle (Calvin cycle) (module M00165, partly present):
1. CO2 + D-Ribulose 1,5-bisphosphate => 3-Phospho-D-glycerate. Reaction R00024. No gene is listed for this step.
2. 3-Phospho-D-glycerate => 3-Phospho-D-glyceroyl phosphate. ATP + 3-Phospho-D-glycerate <=> ADP + 3-Phospho-D-glyceroyl phosphate (R01512, EC 2.7.2.3). Catalysed by phosphoglycerate kinase: T8J41_07150.
3. 3-Phospho-D-glyceroyl phosphate => D-Glyceraldehyde 3-phosphate. D-Glyceraldehyde 3-phosphate + Orthophosphate + NAD+ <=> 3-Phospho-D-glyceroyl phosphate + NADH + H+ (R01061, EC 1.2.1.12). Catalysed by glyceraldehyde 3-phosphate dehydrogenase (phosphorylating): gap (T8J41_07160).
4. D-Glyceraldehyde 3-phosphate <=> Glycerone phosphate (R01015, EC 5.3.1.1). Catalysed by triosephosphate isomerase (TIM): tpiA (T8J41_16165).
5. D-Glyceraldehyde 3-phosphate + Glycerone phosphate => D-Fructose 1,6-bisphosphate. D-Fructose 1,6-bisphosphate <=> Glycerone phosphate + D-Glyceraldehyde 3-phosphate (R01068, EC 4.1.2.13). Catalysed by fructose-bisphosphate aldolase, class I: T8J41_07145.
6. D-Fructose 1,6-bisphosphate => D-Fructose 6-phosphate. D-Fructose 1,6-bisphosphate + H2O <=> D-Fructose 6-phosphate + Orthophosphate (R00762, EC 3.1.3.11). Catalysed by fructose-1,6-bisphosphatase II / sedoheptulose-1,7-bisphosphatase: glpX (T8J41_14335).
7. D-Fructose 6-phosphate + D-Glyceraldehyde 3-phosphate <=> D-Erythrose 4-phosphate + D-Xylulose 5-phosphate (R01067, EC 2.2.1.1). Catalysed by transketolase: tkt (T8J41_07165).
8. D-Erythrose 4-phosphate + Glycerone phosphate => Sedoheptulose 1,7-bisphosphate. Sedoheptulose 1,7-bisphosphate <=> Glycerone phosphate + D-Erythrose 4-phosphate (R01829, EC 4.1.2.13). Catalysed by fructose-bisphosphate aldolase, class I: T8J41_07145.
9. From the product of step 7: D-Erythrose 4-phosphate + D-Fructose 6-phosphate => Sedoheptulose 7-phosphate + D-Glyceraldehyde 3-phosphate. Sedoheptulose 7-phosphate + D-Glyceraldehyde 3-phosphate <=> D-Erythrose 4-phosphate + D-Fructose 6-phosphate (R08575, EC 2.2.1.2). Catalysed by transaldolase: fsa (T8J41_07460).
10. From the product of step 8: Sedoheptulose 1,7-bisphosphate => Sedoheptulose 7-phosphate. Sedoheptulose 1,7-bisphosphate + H2O <=> Sedoheptulose 7-phosphate + Orthophosphate (R01845, EC 3.1.3.11, 3.1.3.37). Catalysed by fructose-1,6-bisphosphatase II / sedoheptulose-1,7-bisphosphatase: glpX.
11. Sedoheptulose 7-phosphate + D-Glyceraldehyde 3-phosphate <=> D-Ribose 5-phosphate + D-Xylulose 5-phosphate (R01641, EC 2.2.1.1). Catalysed by transketolase: tkt.
12. D-Ribose 5-phosphate <=> D-Ribulose 5-phosphate (R01056, EC 5.3.1.6). Catalysed by ribose 5-phosphate isomerase A: rpiA (T8J41_14710).
13. From the product of step 11: D-Xylulose 5-phosphate => D-Ribulose 5-phosphate. D-Ribulose 5-phosphate <=> D-Xylulose 5-phosphate (R01529, EC 5.1.3.1). Catalysed by ribulose-phosphate 3-epimerase: rpe (T8J41_08650).
14. D-Ribulose 5-phosphate => D-Ribulose 1,5-bisphosphate. Reaction R01523. No gene is listed for this step.

Further reactions:
* Oxaloacetate => (S)-Malate. (S)-Malate + NAD+ <=> Oxaloacetate + NADH + H+ (R00342, EC 1.1.1.37). Catalysed by malate dehydrogenase: mdh (T8J41_08360).
* Oxaloacetate => Phosphoenolpyruvate. ATP + Oxaloacetate <=> ADP + Phosphoenolpyruvate + CO2 (R00341, EC 4.1.1.49). Catalysed by phosphoenolpyruvate carboxykinase (ATP): T8J41_05995.

Modules complete in this genome:
* CAM (Crassulacean acid metabolism), light (M00169)
